One subsystem of 238.47 (emmamglass/ProbioticsAndWomensHealth), a genome-scale metabolic model of Elizabethkingia meningoseptica: 9 reactions and 8 genes.
The model file names no subsystems; reactions are grouped by the subsystem or pathway that their identifiers have in BiGG, VMH, KEGG or MetaCyc, so a group may be only a fragment of its pathway.
Gene identifiers with a prefix, such as emg:BBD33_12330, appear to be sequence matches in KEGG and can belong to other species.

reaction | equation | compartment | EC | gene rule | PMID
ATP:propanoate adenyltransferase | Propionate + ATP => Propionyladenylate + PPi | cytosol | 6.2.1.1, 6.2.1.17 | emg:BBD33_12330 | -
Propionyladenylate:Coa Propionyltransferase | CoA + Propionyladenylate <=> AMP + H+ + Propionyl-CoA | cytosol | 6.2.1.1, 6.2.1.17 | emg:BBD33_12330 | -
Propanoyl-Coa:Oxaloacetate C-Propanoyltransferase | H2O + Oxaloacetate + Propionyl-CoA => CoA + H+ + 2-Methylcitrate | cytosol | 2.3.3.5, 4.1.3.31 | emg:BBD33_08085 | -
2-Hydroxybutane-1,2,3-tricarboxylate hydro-lyase | 2-Methylcitrate <=> cis-2-Methylaconitate + H2O | cytosol | 4.2.1.79 | emg:BBD33_08090 | -
1-Aminocyclopropane-1-Carboxylate Deaminase | 1-Aminocyclopropane-1-carboxylate + H2O <=> NH3 + 2-Oxobutyrate | cytosol | 3.5.99.7, 4.1.99.4- | emg:BBD33_00265 | -
Glycerone-Phosphate Phosphate-Lyase (Methylglyoxal-Forming) | Glycerone-phosphate => Phosphate + 2-Oxopropanal | cytosol | 4.2.3.3 | emg:BBD33_11590 | -
R02528 | 2-Oxopropanal + NADPH + H+ <=> Acetol + NADP | cytosol | 1.1.1.- | emg:BBD33_12785 | -
ATP:propanoate phosphotransferase | ATP + Propionate <=> Propionyl phosphate + ADP | cytosol | 2.7.2.1, 2.7.2.15 | achr:C2U31_11105 | -
(2S,3R)-3-Hydroxybutane-1,2,3-tricarboxylate pyruvate-lyase | Methylisocitrate <=> Pyruvate + Succinate | cytosol | 4.1.3.30 | emg:BBD33_08080 | -

Subsystem: Propanoate metabolism